Valine, leucine and isoleucine biosynthesis - Synechocystis sp. PCC 6803
KEGG pathway syz00290
Organism: Synechocystis sp. PCC 6803 (Prokaryotes > Bacteria > Cyanobacteriota > Synechocystis)
Genes are placed on KEGG's reference pathway by orthology. The organism may not use every step.
Class: Metabolism > Amino acid metabolism

Valine/isoleucine biosynthesis, pyruvate => valine / 2-oxobutanoate => isoleucine (module M00019, complete in this genome):
(1) Pyruvate => (S)-2-Acetolactate. (S)-2-Acetolactate + CO2 <=> 2 Pyruvate (R00226, EC 2.2.1.6). Catalysed by acetolactate synthase I/II/III large subunit: ilvG (MYO_114130), ilvB (MYO_114210); acetolactate synthase I/III small subunit: ilvN (MYO_123360).
(2) (S)-2-Acetolactate <=> 3-Hydroxy-3-methyl-2-oxobutanoic acid (R05071, EC 1.1.1.86). Catalysed by ketol-acid reductoisomerase: ilvC (MYO_129910).
(3) 3-Hydroxy-3-methyl-2-oxobutanoic acid <=> (R)-2,3-Dihydroxy-3-methylbutanoate. (R)-2,3-Dihydroxy-3-methylbutanoate + NADP+ <=> 3-Hydroxy-3-methyl-2-oxobutanoic acid + NADPH + H+ (R04440, EC 1.1.1.86). Catalysed by ketol-acid reductoisomerase: ilvC.
  Alternative to steps 2-3: (S)-2-Acetolactate => (R)-2,3-Dihydroxy-3-methylbutanoate. (R)-2,3-Dihydroxy-3-methylbutanoate + NADP+ <=> (S)-2-Acetolactate + NADPH + H+ (R04439, EC 1.1.1.86). Catalysed by ketol-acid reductoisomerase: ilvC.
(4) (R)-2,3-Dihydroxy-3-methylbutanoate => 3-Methyl-2-oxobutanoic acid. (R)-2,3-Dihydroxy-3-methylbutanoate <=> 3-Methyl-2-oxobutanoic acid + H2O (R04441, EC 4.2.1.9). Catalysed by dihydroxy-acid dehydratase: ilvD (MYO_131370).
(5) 3-Methyl-2-oxobutanoic acid => L-Valine. L-Valine + 2-Oxoglutarate <=> 3-Methyl-2-oxobutanoic acid + L-Glutamate (R01214, EC 2.6.1.42). Catalysed by branched-chain amino acid aminotransferase: ilvE (MYO_128550).
(6) New starting compound: 2-Oxobutanoate => (S)-2-Aceto-2-hydroxybutanoate. Pyruvate + 2-Oxobutanoate <=> (S)-2-Aceto-2-hydroxybutanoate + CO2 (R08648, EC 2.2.1.6). Catalysed by acetolactate synthase I/II/III large subunit: ilvG, ilvB; acetolactate synthase I/III small subunit: ilvN.
(7) (S)-2-Aceto-2-hydroxybutanoate <=> (R)-3-Hydroxy-3-methyl-2-oxopentanoate (R05069, EC 1.1.1.86). Catalysed by ketol-acid reductoisomerase: ilvC.
(8) (R)-3-Hydroxy-3-methyl-2-oxopentanoate <=> (R)-2,3-Dihydroxy-3-methylpentanoate. (R)-2,3-Dihydroxy-3-methylpentanoate + NADP+ <=> (R)-3-Hydroxy-3-methyl-2-oxopentanoate + NADPH + H+ (R05068, EC 1.1.1.86). Catalysed by ketol-acid reductoisomerase: ilvC.
(9) (R)-2,3-Dihydroxy-3-methylpentanoate => (S)-3-Methyl-2-oxopentanoic acid. (R)-2,3-Dihydroxy-3-methylpentanoate <=> (S)-3-Methyl-2-oxopentanoic acid + H2O (R05070, EC 4.2.1.9). Catalysed by dihydroxy-acid dehydratase: ilvD.
(10) (S)-3-Methyl-2-oxopentanoic acid => L-Isoleucine. L-Isoleucine + 2-Oxoglutarate <=> (S)-3-Methyl-2-oxopentanoic acid + L-Glutamate (R02199, EC 2.6.1.42). Catalysed by branched-chain amino acid aminotransferase: ilvE.

Leucine biosynthesis, 2-oxoisovalerate => 2-oxoisocaproate (module M00432, complete in this genome):
(1) 3-Methyl-2-oxobutanoic acid + Acetyl-CoA => alpha-Isopropylmalate. alpha-Isopropylmalate + CoA <=> Acetyl-CoA + 3-Methyl-2-oxobutanoic acid + H2O (R01213, EC 2.3.3.13). Catalysed by 2-isopropylmalate synthase: leuA (MYO_118060), leuA (MYO_121360).
(2) alpha-Isopropylmalate <=> (2R,3S)-3-Isopropylmalate. alpha-Isopropylmalate <=> 2-Isopropylmaleate + H2O (R03968, EC 4.2.1.33). Catalysed by 3-isopropylmalate/(R)-2-methylmalate dehydratase large subunit: leuC (MYO_130680); 3-isopropylmalate/(R)-2-methylmalate dehydratase small subunit: leuD (MYO_117410). Then: (2R,3S)-3-Isopropylmalate <=> 2-Isopropylmaleate + H2O (R04001, EC 4.2.1.33). Catalysed by 3-isopropylmalate/(R)-2-methylmalate dehydratase large subunit: leuC; 3-isopropylmalate/(R)-2-methylmalate dehydratase small subunit: leuD.
(3) (2R,3S)-3-Isopropylmalate => 4-Methyl-2-oxopentanoate. (2R,3S)-3-Isopropylmalate + NAD+ <=> (2S)-2-Isopropyl-3-oxosuccinate + NADH + H+ (R04426, EC 1.1.1.85). Catalysed by 3-isopropylmalate dehydrogenase: leuB (MYO_114650). Then: 4-Methyl-2-oxopentanoate + CO2 <=> (2S)-2-Isopropyl-3-oxosuccinate (R01652). Non-enzymatic.

Isoleucine biosynthesis, pyruvate => 2-oxobutanoate (module M00535, partly present):
(1) Pyruvate => (R)-2-Methylmalate. Reaction R07399. No gene is listed for this step.
(2) (R)-2-Methylmalate => 2-Methylmaleate. (R)-2-Methylmalate <=> 2-Methylmaleate + H2O (R03896, EC 4.2.1.35). Catalysed by 3-isopropylmalate/(R)-2-methylmalate dehydratase large subunit: leuC; 3-isopropylmalate/(R)-2-methylmalate dehydratase small subunit: leuD.
(3) 2-Methylmaleate => D-erythro-3-Methylmalate. 2-Methylmaleate + H2O <=> D-erythro-3-Methylmalate (R03898, EC 4.2.1.35). Catalysed by 3-isopropylmalate/(R)-2-methylmalate dehydratase large subunit: leuC; 3-isopropylmalate/(R)-2-methylmalate dehydratase small subunit: leuD.
(4) D-erythro-3-Methylmalate => 2-Oxobutanoate. 2-Oxobutanoate + CO2 + NADH + H+ <=> D-erythro-3-Methylmalate + NAD+ (R00994, EC 1.1.1.85). Catalysed by 3-isopropylmalate dehydrogenase: leuB.

Further reactions:
  L-Threonine => 2-Oxobutanoate. L-Threonine <=> 2-Oxobutanoate + Ammonia (R00996, EC 4.3.1.19). Catalysed by threonine dehydratase: ilvA (MYO_18370).
  L-Leucine <=> 4-Methyl-2-oxopentanoate. L-Leucine + 2-Oxoglutarate <=> 4-Methyl-2-oxopentanoate + L-Glutamate (R01090, EC 2.6.1.42). Catalysed by branched-chain amino acid aminotransferase: ilvE.

Compounds on the reference map, across all species:
Pyruvate; Acetyl-CoA; 2-Oxobutanoate; L-Leucine; 3-Methyl-2-oxobutanoic acid; L-Valine; L-Threonine; 4-Methyl-2-oxopentanoate; L-Isoleucine; (S)-3-Methyl-2-oxopentanoic acid; 2-Methylmaleate; alpha-Isopropylmalate; (R)-2-Methylmalate; 2-Isopropylmaleate; 3-Hydroxy-3-methyl-2-oxobutanoic acid; (2S)-2-Isopropyl-3-oxosuccinate; (R)-2,3-Dihydroxy-3-methylbutanoate; (2R,3S)-3-Isopropylmalate; (S)-2-Aceto-2-hydroxybutanoate; (R)-2,3-Dihydroxy-3-methylpentanoate; (S)-2-Acetolactate; D-erythro-3-Methylmalate; (R)-3-Hydroxy-3-methyl-2-oxopentanoate

Modules complete in this genome:
  Valine/isoleucine biosynthesis, pyruvate => valine / 2-oxobutanoate => isoleucine (M00019)
  Isoleucine biosynthesis, threonine => 2-oxobutanoate => isoleucine (M00570)
  Leucine biosynthesis, 2-oxoisovalerate => 2-oxoisocaproate (M00432)

Related pathways:
  Glycine, serine and threonine metabolism; Valine, leucine and isoleucine degradation; Pyruvate metabolism
